Glutamate metabolism in Caulobacter henricii CB4
Subsystem of EMBL GEMs Caulobacter henricii CB4, a genome-scale metabolic model of Caulobacter henricii CB4. It holds 4 reactions and 7 genes.
The model file names no subsystems; reactions are grouped by the subsystem or pathway that their identifiers have in BiGG, VMH, KEGG or MetaCyc, so a group may be only a fragment of its pathway.

- ATP + L-Glutamate + Ammonium → ADP + L-Glutamine + H+ + Phosphate in the cytosol. Glutamine synthetase (EC 6.3.1.2), encoded by WP_062146304.1 or WP_062149143.1.
- L-Glutamine + H2O → L-Glutamate + Ammonium in the cytosol. Glutaminase (EC 6.3.5.5), encoded by WP_062148960.1 or WP_062149904.1.
- L-Glutamate + H2O + NAD+ → 2-Oxoglutarate + H+ + NADH + Ammonium in the cytosol. Glutamate dehydrogenase  NAD (EC 1.4.1.4), encoded by WP_062150279.1.
- 2-Oxoglutarate + L-Glutamine + H+ + NADPH → 2 L-Glutamate + NADP+ in the cytosol. Glutamate synthase (NADPH) (EC 1.4.1.13), encoded by WP_062150589.1 and WP_062150591.1.